Lipid metabolism > fatty acid biosynthesis > acetyl-CoA generation > plastidial pyruvate dehydrogenase complex > dihydrolipoamide dehydrogenase component E3
Allium sativum, MapMan bin assignment (PLAZA 5.0)

Identifier: 5.1.2.2.3
Parent bin: Lipid metabolism > fatty acid biosynthesis > acetyl-CoA generation > plastidial pyruvate dehydrogenase complex

Genes assigned to this bin (2):
- Asa0G00608
- Asa7G06518
